Organism: Halovibrio salipaludis. Proteins placed by automatic annotation (unreviewed entries).

Member: pyruvate, water dikinase (EC 2.7.9.2). Genes: CK501_07155 (A0A2A2F9G0)
  pyruvate + ATP + H2O = phosphoenolpyruvate + AMP + phosphate + 2 H(+) [RHEA:11364]
Member: glucose-6-phosphate isomerase (EC 5.3.1.9). Genes: pgi (CK501_15245, A0A2A2EXM7)
  alpha-D-glucose 6-phosphate = beta-D-fructose 6-phosphate [RHEA:11816]
Member: triose-phosphate isomerase (EC 5.3.1.1). Genes: tpiA (CK501_14790, A0A2A2EYU7), tpiA (CK501_08495, A0A2A2F791)
  D-glyceraldehyde 3-phosphate = dihydroxyacetone phosphate [RHEA:18585]
Member: phosphoenolpyruvate carboxykinase (ATP) (EC 4.1.1.49). Genes: pckA (CK501_02815, A0A2A2FBP7)
  oxaloacetate + ATP = phosphoenolpyruvate + ADP + CO2 [RHEA:18617]

Pathway: gluconeogenesis (carbohydrate biosynthesis) in Halovibrio salipaludis.
